MapMan bin: Lipid metabolism > lipid degradation > phospholipase activities > phospholipase A2 activities > phospholipase A2 (sPLA2)
Species: Brassica napus
Database: MapMan bin assignment (PLAZA 5.0)
Identifier: 5.7.2.2.1
Parent bin: Lipid metabolism > lipid degradation > phospholipase activities > phospholipase A2 activities

Genes assigned to this bin (9):
- C06p14970
- C09p14820
- C07p02200
- A08p19650
- A07p01040
- A05p18240
- A01p08570
- C03p89270
- C01p10010
